Organism: Armatimonas rosea. Proteins placed by automatic annotation (unreviewed entries).

Sub-pathway: IMP from 5-formamido-1-(5-phospho-D-ribosyl)imidazole-4-carboxamide
Step 1 of 1: IMP cyclohydrolase (EC 3.5.4.10); phosphoribosylaminoimidazolecarboxamide formyltransferase (EC 2.1.2.3). Genes: purH (HNQ39_000728, A0A7W9SLR1)
  IMP + H2O = 5-formamido-1-(5-phospho-D-ribosyl)imidazole-4-carboxamide [RHEA:18445]
  (6R)-10-formyltetrahydrofolate + 5-amino-1-(5-phospho-beta-D-ribosyl)imidazole-4-carboxamide = 5-formamido-1-(5-phospho-D-ribosyl)imidazole-4-carboxamide + (6S)-5,6,7,8-tetrahydrofolate [RHEA:22192]

Sub-pathway: N(1)-(5-phospho-D-ribosyl)glycinamide from 5-phospho-alpha-D-ribose 1-diphosphate
Step 1 of 2: amidophosphoribosyltransferase (EC 2.4.2.14). Genes: purF (HNQ39_003663, A0A7W9STP7)
  5-phospho-beta-D-ribosylamine + L-glutamate + diphosphate = 5-phospho-alpha-D-ribose 1-diphosphate + L-glutamine + H2O [RHEA:14905]
Step 2 of 2: phosphoribosylamine--glycine ligase (EC 6.3.4.13). Genes: purD (HNQ39_002826, A0A7W9SQM2)
  5-phospho-beta-D-ribosylamine + glycine + ATP = N(1)-(5-phospho-beta-D-ribosyl)glycinamide + ADP + phosphate + H(+) [RHEA:17453]

Sub-pathway: N(2)-formyl-N(1)-(5-phospho-D-ribosyl)glycinamide from N(1)-(5-phospho-D-ribosyl)glycinamide (10-formyl THF route)
Step 1 of 1: phosphoribosylglycinamide formyltransferase 1 (EC 2.1.2.2). Genes: purN (HNQ39_005836, A0A7W9W8W5)
  N(1)-(5-phospho-beta-D-ribosyl)glycinamide + (6R)-10-formyltetrahydrofolate = N(2)-formyl-N(1)-(5-phospho-beta-D-ribosyl)glycinamide + (6S)-5,6,7,8-tetrahydrofolate + H(+) [RHEA:15053]

Sub-pathway: 5-amino-1-(5-phospho-D-ribosyl)imidazole from N(2)-formyl-N(1)-(5-phospho-D-ribosyl)glycinamide
Step 1 of 2: phosphoribosylformylglycinamidine synthase (EC 6.3.5.3). Genes: purS (HNQ39_000148, A0A7W9SKM9), purL (HNQ39_003353, A0A7W9W7D5)
  N(2)-formyl-N(1)-(5-phospho-beta-D-ribosyl)glycinamide + L-glutamine + ATP + H2O = 2-formamido-N(1)-(5-O-phospho-beta-D-ribosyl)acetamidine + L-glutamate + ADP + phosphate + H(+) [RHEA:17129]
Step 1 of 2: phosphoribosylformylglycinamidine synthase (EC 6.3.5.3); glutaminase (EC 3.5.1.2). Genes: purQ (HNQ39_000149, A0A7W9SKP2)
  N(2)-formyl-N(1)-(5-phospho-beta-D-ribosyl)glycinamide + L-glutamine + ATP + H2O = 2-formamido-N(1)-(5-O-phospho-beta-D-ribosyl)acetamidine + L-glutamate + ADP + phosphate + H(+) [RHEA:17129]
  L-glutamine + H2O = L-glutamate + NH4(+) [RHEA:15889]
Step 2 of 2: phosphoribosylformylglycinamidine cyclo-ligase (EC 6.3.3.1). Genes: purM (HNQ39_002066, A0A7W9SPV7)
  2-formamido-N(1)-(5-O-phospho-beta-D-ribosyl)acetamidine + ATP = 5-amino-1-(5-phospho-beta-D-ribosyl)imidazole + ADP + phosphate + H(+) [RHEA:23032]

Sub-pathway: 5-amino-1-(5-phospho-D-ribosyl)imidazole-4-carboxylate from 5-amino-1-(5-phospho-D-ribosyl)imidazole (N5-CAIR route)
Step 1 of 2: 5-(carboxyamino)imidazole ribonucleotide synthase (EC 6.3.4.18). Genes: purK (HNQ39_005364, A0A7W9SWI7)
  5-amino-1-(5-phospho-beta-D-ribosyl)imidazole + hydrogencarbonate + ATP = 5-carboxyamino-1-(5-phospho-D-ribosyl)imidazole + ADP + phosphate + 2 H(+) [RHEA:19317]
Step 2 of 2: 5-(carboxyamino)imidazole ribonucleotide mutase (EC 5.4.99.18). Genes: purE (HNQ39_005363, A0A7W9SW73)
  5-carboxyamino-1-(5-phospho-D-ribosyl)imidazole + H(+) = 5-amino-1-(5-phospho-D-ribosyl)imidazole-4-carboxylate [RHEA:13193]

Sub-pathway: 5-amino-1-(5-phospho-D-ribosyl)imidazole-4-carboxamide from 5-amino-1-(5-phospho-D-ribosyl)imidazole-4-carboxylate
Step 1 of 2: phosphoribosylaminoimidazolesuccinocarboxamide synthase (EC 6.3.2.6). Genes: purC (HNQ39_002340, A0A7W9SRA4)
  5-amino-1-(5-phospho-D-ribosyl)imidazole-4-carboxylate + L-aspartate + ATP = (2S)-2-[5-amino-1-(5-phospho-beta-D-ribosyl)imidazole-4-carboxamido]succinate + ADP + phosphate + 2 H(+) [RHEA:22628]
Step 2 of 2: adenylosuccinate lyase (EC 4.3.2.2). Genes: HNQ39_003556 (A0A7W9SRZ9)
  (2S)-2-[5-amino-1-(5-phospho-beta-D-ribosyl)imidazole-4-carboxamido]succinate = 5-amino-1-(5-phospho-beta-D-ribosyl)imidazole-4-carboxamide + fumarate [RHEA:23920]
  N(6)-(1,2-dicarboxyethyl)-AMP = fumarate + AMP [RHEA:16853]

Pathway: IMP biosynthesis via de novo pathway (purine metabolism) in Armatimonas rosea.
